L-cysteine biosynthesis in Tribonema minus

Class: Amino-acid biosynthesis. Proteins placed by automatic annotation (unreviewed entries).

Sub-pathway: L-cysteine from L-homocysteine and L-serine
Step 1 of 2: cystathionine beta-synthase (EC 4.2.1.22). Genes: JKP88DRAFT_184760 (A0A835Z791)
  L-homocysteine + L-serine = L,L-cystathionine + H2O [RHEA:10112]

Not placed at a step:
Other members. Genes: JKP88DRAFT_195823 (A0A835Z6L2), JKP88DRAFT_184652 (A0A835Z8T7), JKP88DRAFT_205254 (A0A835ZGB2)
